DTTP biosynthesis in Massarina eburnea CBS 473.64

Class: Pyrimidine metabolism. Proteins placed by automatic annotation (unreviewed entries).

Member: thymidylate synthase (EC 2.1.1.45). Genes: P280DRAFT_110186 (A0A6A6RQI2)
  dUMP + (6R)-5,10-methylene-5,6,7,8-tetrahydrofolate = 7,8-dihydrofolate + dTMP [RHEA:12104]
